Organism: Allobacillus halotolerans BCRC 17939, genome GCF_028743495.1 (Bacilli); 6 of 8 orthologous groups of one pathway present.

- PlsC, 1-acyl-sn-glycerol-3-phosphate acyltransferase (COG0204; EC 2.3.1.51): PT602_RS02075 (WP_274236792.1, 241 aa), PT602_RS06415 (WP_216686506.1, 193 aa)
  a 1-acyl-sn-glycero-3-phosphate + an acyl-CoA = a 1,2-diacyl-sn-glycero-3-phosphate + CoA
- CdsA, CDP-diglyceride synthetase (COG0575; EC 2.7.7.41): PT602_RS05470 (WP_216687381.1, 262 aa)
  a 1,2-diacyl-sn-glycero-3-phosphate + CTP + H(+) = a CDP-1,2-diacyl-sn-glycerol + diphosphate
- Cls, Phosphatidylserine/phosphatidylglycerophosphate/cardiolipin synthase (COG1502; EC 2.7.8.8): PT602_RS03865 (WP_216687635.1, 504 aa)
  a CDP-1,2-diacyl-sn-glycerol + L-serine = a 1,2-diacyl-sn-glycero-3-phospho-L-serine + CMP + H(+)
- PgsA, Phosphatidylglycerophosphate synthase (COG0558; EC 2.7.8.5): PT602_RS05640 (WP_144159201.1, 192 aa)
  a CDP-1,2-diacyl-sn-glycerol + sn-glycerol 3-phosphate = a 1,2-diacyl-sn-glycero-3-phospho-(1'-sn-glycero-3'-phosphate) + CMP + H(+)
- PgpA, Phosphatidylglycerophosphatase A (COG1267; EC 3.1.3.27): PT602_RS09225 (WP_144163840.1, 164 aa)
  a 1,2-diacyl-sn-glycero-3-phospho-(1'-sn-glycero-3'-phosphate) + H2O = a 1,2-diacyl-sn-glycero-3-phospho-(1'-sn-glycerol) + phosphate
- PgpB, Membrane-associated phospholipid phosphatase (COG0671; EC 3.1.3.27): PT602_RS00755 (WP_216687237.1, 219 aa), PT602_RS12610 (WP_216686754.1, 209 aa)
  a 1,2-diacyl-sn-glycero-3-phospho-(1'-sn-glycero-3'-phosphate) + H2O = a 1,2-diacyl-sn-glycero-3-phospho-(1'-sn-glycerol) + phosphate
Not found in this genome: PlsB (COG2937), Psd (COG0688)

Pathway or system: Phospholipid biosynthesis.
